AGORA2 Streptococcus oralis subsp tigurinus UC5873 TZ95: Plant polysaccharide degradation
Organism: Streptococcus oralis subsp tigurinus UC5873 TZ95
3 reactions and 1 gene.

- H2O + Melibiose -> D-Galactose + D-glucose in the cytosol. a-galactosidase (melibiose) (EC 3.2.1.22), encoded by TZ95_RS01725.
- H2O + Stachyose <-> D-Galactose + Raffinose in the cytosol. a-galactosidase (stachyose) (EC 3.2.1.22), encoded by TZ95_RS01725.
- H2O + Raffinose -> D-Galactose + Sucrose in the cytosol. Raffinose galactohydrolase (EC 3.2.1.22), encoded by TZ95_RS01725.